N-acetylmuramate degradation in Paralteromonas sediminis

Class: Amino-sugar metabolism. Proteins placed by automatic annotation (unreviewed entries).

Member: N-acetylmuramic acid 6-phosphate etherase (EC 4.2.1.126). Genes: murQ (DRW07_11245, A0A3N5ZAS0)
  N-acetyl-D-muramate 6-phosphate + H2O = N-acetyl-D-glucosamine 6-phosphate + (R)-lactate [RHEA:26410]
